Lignin biosynthesis in Oryza sativa Japonica Group

Organism: Oryza sativa Japonica Group. PlantSEED functional roles with their genes and reactions; genes were assigned by protein similarity to curated Arabidopsis enzymes.

Phenylalanine ammonia-lyase (EC 4.3.1.24)
  genes: LOC_Os04g43800.1, LOC_Os12g33610.1, LOC_Os02g41650.3, LOC_Os02g41680.1, LOC_Os02g41630.2, LOC_Os05g35290.1, LOC_Os11g48110.1, LOC_Os02g41670.1, LOC_Os04g43760.1, LOC_Os08g21670.1
  L-Phenylalanine <=> NH3 + (E)-Cinnamate
  L-Tyrosine => NH3 + 4-Coumarate
Trans-cinnamate 4-monooxygenase (EC 1.14.13.11)
  genes: LOC_Os02g26770.1, LOC_Os05g25640.1, LOC_Os01g60450.1, LOC_Os02g26810.1
  NADPH + O2 + H+ + (E)-Cinnamate => H2O + NADP + 4-Coumarate
4-coumarate--CoA ligase (EC 6.2.1.12)
  genes: LOC_Os08g14760.1, LOC_Os06g44620.1, LOC_Os08g34790.1, LOC_Os02g08100.1, LOC_Os02g46970.1
  ATP + CoA + Ferulate <=> PPi + AMP + Feruloyl-CoA
  ATP + CoA + Caffeate <=> PPi + AMP + Caffeoyl-CoA
  ATP + CoA + 4-Coumarate <=> PPi + AMP + 4-Coumaroyl-CoA
  ATP + CoA + (E)-Cinnamate <=> PPi + AMP + Cinnamoyl-CoA
Chalcone synthase (EC 2.3.1.74)
  genes: LOC_Os07g34260.1, LOC_Os07g17010.1, LOC_Os05g12190.1, LOC_Os03g47000.1, LOC_Os11g32650.1, LOC_Os07g11440.1, LOC_Os10g08670.1, LOC_Os10g08620.1, LOC_Os04g23940.1, LOC_Os05g41645.1, LOC_Os12g07690.1, LOC_Os05g12240.1, LOC_Os11g32610.1, LOC_Os10g07040.1, LOC_Os11g32580.1, LOC_Os11g32540.1, LOC_Os07g31750.1, LOC_Os10g07616.1, LOC_Os05g12210.1, LOC_Os05g12180.1, LOC_Os01g41834.1, LOC_Os10g08710.1, LOC_Os07g34140.1, LOC_Os04g01354.1, LOC_Os07g34190.1, LOC_Os07g31770.1, LOC_Os11g35930.1, LOC_Os11g32620.1, LOC_Os10g09860.1
  3 H+ + 3 Malonyl-CoA + 4-Coumaroyl-CoA => 4 CoA + 3 CO2 + Isosalipurpol
5-O-(4-coumaroyl)-D-quinate/shikimate 3'-hydroxylase (EC 1.14.13.36)
  genes: LOC_Os10g12080.1, LOC_Os05g41440.1
  NADPH + O2 + H+ + 4-Coumarate => H2O + NADP + Caffeate
  NADPH + O2 + H+ + p-Coumaroyl quinic acid => H2O + NADP + Chlorogenate
  NADPH + O2 + H+ + 4-Coumaroylshikimate => H2O + NADP + caffeoylshikimate
Caffeoyl-CoA O-methyltransferase (EC 2.1.1.104)
  genes: LOC_Os06g06980.1, LOC_Os08g38900.1, LOC_Os08g38920.1, LOC_Os08g38910.2, LOC_Os09g30360.1
  S-Adenosyl-L-methionine + Caffeoyl-CoA <=> S-Adenosyl-homocysteine + H+ + Feruloyl-CoA
Tyramine N-feruloyltransferase (EC 2.3.1.110)
  genes: LOC_Os03g05710.1
  Feruloyl-CoA + Tyramine <=> CoA + H+ + N-Feruloyltyramine
Extradiol ring-cleavage dioxygenase [caffealdehyde, other] (EC 1.13.-.-)
  genes: LOC_Os01g65680.1, LOC_Os01g65690.1
  O2 + L-Dopa => H+ + 4-(L-Alanin-3-yl)-2-hydroxy-cis,cis-muconate 6-semialdehyde
Flavonoid 3'-monooxygenase (EC 1.14.13.21)
  genes: LOC_Os09g26940.1, LOC_Os10g17260.1, LOC_Os09g08990.1, LOC_Os08g35510.1, LOC_Os03g44740.1, LOC_Os09g26960.1, LOC_Os10g16974.1, LOC_Os09g26980.1
  NADPH + O2 + H+ + Naringenin => H2O + NADP + Eriodictyol
  NADPH + O2 + H+ + Naringenin => H2O + NADP + Eriodictyol
Cinnamyl alcohol dehydrogenase/reductase (EC 1.1.1.195)
  genes: LOC_Os10g11810.1, LOC_Os11g40690.1, LOC_Os04g15920.1, LOC_Os04g52280.1, LOC_Os02g09490.1, LOC_Os09g23560.1, LOC_Os03g12270.1, LOC_Os09g23530.1, LOC_Os09g23540.1, LOC_Os09g23550.1, LOC_Os08g16910.1, LOC_Os10g29470.1
  NADP + Coniferol <=> NADPH + H+ + Ferulaldehyde
  NADPH + H+ + p-Coumaraldehyde <=> NADP + p-Coumaryl alcohol
  NADPH + H+ + Sinapaldehyde <=> NADP + Sinapyl alcohol
Cinnamoyl-CoA reductase (EC 1.2.1.44)
  genes: LOC_Os02g56690.1, LOC_Os02g56700.1, LOC_Os02g56460.1, LOC_Os08g34280.1, LOC_Os01g18120.1, LOC_Os08g17500.1, LOC_Os02g56680.1, LOC_Os09g25150.1, LOC_Os09g09230.1, LOC_Os09g08720.1, LOC_Os01g18110.1, LOC_Os09g04050.1, LOC_Os02g56720.2, LOC_Os02g08420.1
  NADPH + H+ + 4-Coumaroyl-CoA <=> NADP + CoA + p-Coumaraldehyde
  NADP + CoA + Ferulaldehyde <=> NADPH + H+ + Feruloyl-CoA
Coniferyl-alcohol and sinapyl-alcohol glucosyltransferase (EC 2.4.1.111)
  genes: LOC_Os02g26710.1
  UDP-glucose + Dihydroconiferyl alcohol => UDP + H+ + dihydroconiferyl alcohol glucoside
  UDP-glucose + Sinapaldehyde => UDP + H+ + sinapaldehyde glucoside
  UDP-glucose + Ferulaldehyde => UDP + H+ + coniferaldehyde glucoside
  UDP-glucose + Sinapyl alcohol => UDP + H+ + Syringin
  UDP-glucose + Coniferol => UDP + H+ + Coniferin
Shikimate O-hydroxycinnamoyltransferase (EC 2.3.1.133)
  genes: LOC_Os02g39850.1, LOC_Os09g25460.1, LOC_Os10g18430.1, LOC_Os08g24210.1, LOC_Os01g18620.1, LOC_Os11g42380.1, LOC_Os08g43040.2, LOC_Os08g43020.1, LOC_Os06g08610.1, LOC_Os09g37200.1, LOC_Os04g42250.2, LOC_Os06g08640.1, LOC_Os03g08720.1, LOC_Os10g23310.1, LOC_Os10g23820.1, LOC_Os04g56900.1, LOC_Os08g10420.1, LOC_Os04g12820.1, LOC_Os03g47860.1, LOC_Os05g02590.1, LOC_Os11g42290.1, LOC_Os04g56910.1, LOC_Os09g37180.1, LOC_Os06g08580.1, LOC_Os11g07960.1, LOC_Os11g42370.1
  Quinate + Caffeoyl-CoA <=> CoA + Chlorogenate
  4-Coumaroyl-CoA + Shikimate <=> CoA + 4-Coumaroylshikimate
  CoA + caffeoylshikimate <=> Caffeoyl-CoA + Shikimate
  CoA + p-Coumaroyl quinic acid => 4-Coumaroyl-CoA + Quinate
Peroxidase (EC 1.11.1.7)
  genes: LOC_Os03g25330.1, LOC_Os06g32960.1, LOC_Os02g14170.1, LOC_Os01g28030.1, LOC_Os01g16450.1, LOC_Os12g34524.1, LOC_Os04g59150.1, LOC_Os01g73190.1, LOC_Os04g59160.1, LOC_Os01g73220.1, LOC_Os04g59260.1, LOC_Os01g73200.1, LOC_Os01g73170.1, LOC_Os07g02440.1, LOC_Os01g22352.1, LOC_Os03g25370.1, LOC_Os07g06175.1, LOC_Os07g44590.1, LOC_Os03g02920.1, LOC_Os03g25340.1, LOC_Os03g25360.1, LOC_Os07g06380.1, LOC_Os02g58720.2, LOC_Os01g18930.1, LOC_Os02g14430.1, LOC_Os06g33100.1, LOC_Os06g32990.1, LOC_Os06g33080.1, LOC_Os02g14460.1, LOC_Os06g32980.1, LOC_Os03g55410.1, LOC_Os07g01400.1, LOC_Os07g34710.1, LOC_Os06g29470.1, LOC_Os07g01420.1, LOC_Os05g41990.1, LOC_Os04g53640.1, LOC_Os07g01370.1, LOC_Os03g25320.1, LOC_Os11g43980.1, LOC_Os05g42000.1, LOC_Os05g04500.1, LOC_Os03g36560.1, LOC_Os07g44460.1, LOC_Os06g27850.1, LOC_Os07g44550.1, LOC_Os05g04470.1, LOC_Os04g56180.1, LOC_Os06g48020.1, LOC_Os06g48000.1, LOC_Os06g48010.1, LOC_Os06g48030.1, LOC_Os06g16350.1, LOC_Os07g48040.1, LOC_Os04g59210.1, LOC_Os01g18890.1, LOC_Os07g01380.1, LOC_Os03g25280.1, LOC_Os07g44480.1, LOC_Os01g22249.1, LOC_Os06g46799.1, LOC_Os03g25300.1, LOC_Os01g18900.1, LOC_Os05g06970.1, LOC_Os02g06630.1, LOC_Os05g04490.1, LOC_Os07g44499.1, LOC_Os08g02110.1, LOC_Os01g18950.1, LOC_Os05g04440.1, LOC_Os07g44600.1, LOC_Os01g57730.1, LOC_Os04g01550.1, LOC_Os12g08920.1, LOC_Os11g10460.1, LOC_Os01g07770.1, LOC_Os06g35490.1, LOC_Os07g47990.1, LOC_Os03g22010.1, LOC_Os12g02080.1, LOC_Os02g14160.1, LOC_Os07g48030.1, LOC_Os11g02100.1, LOC_Os07g48020.1, LOC_Os07g48050.1, LOC_Os02g14440.1, LOC_Os06g35480.1, LOC_Os11g02130.1, LOC_Os04g55740.1, LOC_Os07g48010.1, LOC_Os12g02060.1, LOC_Os07g48060.1, LOC_Os01g10850.1, LOC_Os03g22020.1, LOC_Os05g04450.1, LOC_Os03g32050.1, LOC_Os02g14180.1, LOC_Os06g35520.1, LOC_Os06g33090.1, LOC_Os09g15500.1, LOC_Os10g39170.1, LOC_Os09g15510.1, LOC_Os01g51550.1, LOC_Os10g39160.1, LOC_Os10g41720.1, LOC_Os04g34630.1, LOC_Os01g36240.1, LOC_Os01g15830.1, LOC_Os03g02939.1, LOC_Os01g22370.1, LOC_Os06g20150.1, LOC_Os07g01410.1, LOC_Os01g18910.1, LOC_Os04g06860.1, LOC_Os07g34670.1, LOC_Os01g22230.1, LOC_Os01g22336.1, LOC_Os04g59200.1, LOC_Os08g42030.1, LOC_Os09g32964.1, LOC_Os03g55420.1, LOC_Os01g15810.1, LOC_Os03g13180.1, LOC_Os10g01760.1, LOC_Os03g13200.1, LOC_Os10g02040.2, LOC_Os10g02070.1, LOC_Os03g13210.1, LOC_Os04g59190.1, LOC_Os08g20730.1
  H2O2 + Phenolic-Donors <=> 2 H2O + 2 Phenoxyl-rad-of-phenolic-donors
Ferulate-5-hydroxylase (EC 1.14.13.-)
  genes: LOC_Os03g02180.1, LOC_Os06g24180.1, LOC_Os10g36848.1
  NADPH + O2 + H+ + Ferulaldehyde => H2O + NADP + 5-Hydroxyconiferaldehyde
  NADPH + O2 + H+ + Ferulate => H2O + NADP + 5-Hydroxyferulate

Class: Cell wall

MetaCyc pathways covered: coniferin metabolism; free phenylpropanoid acid biosynthesis; phenylpropanoid biosynthesis; monolignol glucosides biosynthesis